Arginine biosynthesis - Haemophilus aegyptius
KEGG pathway haeg00220
Organism: Haemophilus aegyptius (Prokaryotes > Bacteria > other Gammaproteobacteria > Haemophilus)
The steps and any description are KEGG's general ones. This genome's genes are matched to them by orthology.
Class: Metabolism > Amino acid metabolism

[Arginine biosynthesis, ornithine => arginine (module M00844, complete in this genome)]
1) Carbamoyl phosphate + L-Ornithine => L-Citrulline. Carbamoyl phosphate + L-Ornithine <=> Orthophosphate + L-Citrulline (R01398, EC 2.1.3.3). Catalysed by ornithine carbamoyltransferase: arcB_1 (NCTC8502_00433).
2) L-Citrulline + L-Aspartate => N-(L-Arginino)succinate. ATP + L-Citrulline + L-Aspartate <=> AMP + Diphosphate + N-(L-Arginino)succinate (R01954, EC 6.3.4.5). Catalysed by argininosuccinate synthase: argG (NCTC8502_01908).
3) N-(L-Arginino)succinate => L-Arginine + Fumarate. N-(L-Arginino)succinate <=> Fumarate + L-Arginine (R01086, EC 4.3.2.1). Catalysed by argininosuccinate lyase: argH (NCTC8502_00192).

[Further reactions]
  Ammonia => L-Glutamine. ATP + L-Glutamate + Ammonia <=> ADP + Orthophosphate + L-Glutamine (R00253, EC 6.3.1.2). Catalysed by glutamine synthetase: glnA (NCTC8502_00138).
  Ammonia <=> Carbamoyl phosphate. ATP + Ammonia + HCO3- <=> ADP + Carbamoyl phosphate + H2O (R00150, EC 2.7.2.2). Catalysed by carbamate kinase: arcC1 (NCTC8502_00434).
  L-Glutamate <=> Ammonia. L-Glutamate + NADP+ + H2O <=> 2-Oxoglutarate + Ammonia + NADPH + H+ (R00248, EC 1.4.1.4). Catalysed by glutamate dehydrogenase (NADP+): gdhA (NCTC8502_01050).
  Urea => Ammonia + HCO3-. Urea + 2 H2O <=> HCO3- + 2 Ammonia (R13420, EC 3.5.1.5). Catalysed by urease subunit alpha: ureC (NCTC8502_00600); urease subunit beta: ureB (NCTC8502_00599); urease subunit gamma: ureA (NCTC8502_00598).
  2-Oxoglutarate => L-Glutamate. L-Alanine + 2-Oxoglutarate <=> Pyruvate + L-Glutamate (R00258, EC 2.6.1.2). Catalysed by alanine-synthesizing transaminase: NCTC8502_00936.
  2-Oxoglutarate => L-Glutamate. L-Aspartate + 2-Oxoglutarate <=> Oxaloacetate + L-Glutamate (R00355, EC 2.6.1.1). Catalysed by aspartate aminotransferase: aspC (NCTC8502_01377).

[Compounds on the reference map, across all species]
CO2; Ammonia; L-Glutamate; 2-Oxoglutarate; L-Aspartate; L-Arginine; L-Glutamine; L-Ornithine; Urea; Fumarate; Carbamoyl phosphate; L-Citrulline; N-Acetylornithine; N-Acetyl-L-glutamate; Urea-1-carboxylate; N-Acetyl-L-glutamate 5-semialdehyde; N-(L-Arginino)succinate; N-Acetyl-L-glutamate 5-phosphate; N-Acetyl-L-citrulline; LysW-L-glutamate; LysW-L-glutamyl 5-phosphate; LysW-L-glutamate 5-semialdehyde; LysW-L-ornithine

[Modules complete in this genome]
  Arginine biosynthesis, ornithine => arginine (M00844)

[Related pathways]
  Citrate cycle (TCA cycle); Pyrimidine metabolism; Alanine, aspartate and glutamate metabolism; Arginine and proline metabolism; D-Amino acid metabolism; Nitrogen metabolism
